Pathway: Naphthalene degradation - Clostridium estertheticum
KEGG pathway ceu00626
Organism: Clostridium estertheticum (Prokaryotes > Bacteria > Clostridia > Clostridium)
The steps and any description are KEGG's general ones. This genome's genes are matched to them by orthology.
Class: Metabolism > Xenobiotics biodegradation and metabolism

[Reactions]
- 1-Hydroxymethylnaphthalene => 1-Naphthaldehyde. 1-Hydroxymethylnaphthalene + NAD+ <=> 1-Naphthaldehyde + NADH + H+ (R06917, EC 1.1.1.1). Catalysed by acetaldehyde dehydrogenase / alcohol dehydrogenase: A7L45_07240, A7L45_08380.
- (2-Naphthyl)methanol => 2-Naphthaldehyde. (2-Naphthyl)methanol + NAD+ <=> 2-Naphthaldehyde + NADH + H+ (R06927, EC 1.1.1.1). Catalysed by acetaldehyde dehydrogenase / alcohol dehydrogenase: A7L45_07240, A7L45_08380.
